Alanine, aspartate and glutamate metabolism - Blastococcus sp. PRF04-17
KEGG pathway blap00250
Organism: Blastococcus sp. PRF04-17 (Prokaryotes > Bacteria > Actinomycetota > Blastococcus)
The steps and any description are KEGG's general ones. This genome's genes are matched to them by orthology.
Class: Metabolism > Amino acid metabolism

Reactions
Succinate semialdehyde => Succinate. Succinate semialdehyde + NAD+ + H2O <=> Succinate + NADH + H+ (R00713, EC 1.2.1.16). Catalysed by succinate-semialdehyde dehydrogenase / glutarate-semialdehyde dehydrogenase: MVA48_00915, MVA48_02500, MVA48_02575, MVA48_04380, MVA48_08430, MVA48_20735.
Succinate semialdehyde => Succinate. Succinate semialdehyde + NADP+ + H2O <=> Succinate + NADPH + H+ (R00714, EC 1.2.1.16, 1.2.1.79). Catalysed by succinate-semialdehyde dehydrogenase / glutarate-semialdehyde dehydrogenase: MVA48_00915, MVA48_02500, MVA48_02575, MVA48_04380, MVA48_08430, MVA48_20735.
L-Glutamate <=> Ammonia + 2-Oxoglutarate. L-Glutamate + NAD+ + H2O <=> 2-Oxoglutarate + Ammonia + NADH + H+ (R00243, EC 1.4.1.2). Catalysed by glutamate dehydrogenase: MVA48_16830.
L-Glutamate <=> Ammonia + 2-Oxoglutarate. L-Glutamate + NADP+ + H2O <=> 2-Oxoglutarate + Ammonia + NADPH + H+ (R00248, EC 1.4.1.13). Catalysed by glutamate synthase (NADPH) large chain: gltB (MVA48_05660); glutamate synthase (NADPH) small chain: MVA48_05655.
L-Glutamine + 2-Oxoglutarate => L-Glutamate. 2 L-Glutamate + NADP+ <=> L-Glutamine + 2-Oxoglutarate + NADPH + H+ (R00114, EC 1.4.1.13). Catalysed by glutamate synthase (NADPH) large chain: gltB; glutamate synthase (NADPH) small chain: MVA48_05655.
L-Glutamate => L-Glutamine. ATP + L-Glutamate + Ammonia <=> ADP + Orthophosphate + L-Glutamine (R00253, EC 6.3.1.2). Catalysed by glutamine synthetase: MVA48_00850, MVA48_04765, glnA (MVA48_06695), glnA (MVA48_06790).
L-Glutamine => Ammonia + L-Glutamate. L-Glutamine + H2O <=> L-Glutamate + Ammonia (R00256, EC 3.5.1.2, 6.3.5.5). Catalysed by glutaminase: glsA (MVA48_03315); carbamoyl-phosphate synthase large subunit: carB (MVA48_05205); carbamoyl-phosphate synthase small subunit: carA (MVA48_05210); phosphoribosylformylglycinamidine synthase subunit PurQ / glutaminase: purQ (MVA48_17880).
L-Glutamine => Carbamoyl phosphate. 2 ATP + L-Glutamine + HCO3- + H2O <=> 2 ADP + Orthophosphate + L-Glutamate + Carbamoyl phosphate (R00575, EC 6.3.5.5). Catalysed by carbamoyl-phosphate synthase large subunit: carB; carbamoyl-phosphate synthase small subunit: carA.
2-Oxoglutaramate => 2-Oxoglutarate. 2-Oxoglutaramate + H2O <=> 2-Oxoglutarate + Ammonia (R00269, EC 3.5.1.3). Catalysed by omega-amidase: MVA48_16125.
L-Glutamine => D-Glucosamine 6-phosphate. L-Glutamine + D-Fructose 6-phosphate <=> L-Glutamate + D-Glucosamine 6-phosphate (R00768, EC 2.6.1.16). Catalysed by glutamine---fructose-6-phosphate transaminase (isomerizing): MVA48_05740, glmS (MVA48_19310).
L-Glutamine => 5-Phosphoribosylamine. 5-Phosphoribosylamine + Diphosphate + L-Glutamate <=> L-Glutamine + 5-Phospho-alpha-D-ribose 1-diphosphate + H2O (R01072, EC 2.4.2.14). Catalysed by amidophosphoribosyltransferase: purF (MVA48_17920).
(S)-1-Pyrroline-5-carboxylate <=> L-Glutamate. (S)-1-Pyrroline-5-carboxylate + NAD+ + 2 H2O <=> L-Glutamate + NADH + H+ (R00707, EC 1.2.1.88). Catalysed by 1-pyrroline-5-carboxylate dehydrogenase: pruA (MVA48_09285).
(S)-1-Pyrroline-5-carboxylate <=> L-Glutamate. (S)-1-Pyrroline-5-carboxylate + NADP+ + 2 H2O <=> L-Glutamate + NADPH + H+ (R00708, EC 1.2.1.88). Catalysed by 1-pyrroline-5-carboxylate dehydrogenase: pruA.
Pyruvate => L-Alanine. L-Alanine + NAD+ + H2O <=> Pyruvate + Ammonia + NADH + H+ (R00396, EC 1.4.1.1). Catalysed by alanine dehydrogenase: ald (MVA48_04540).
L-Alanine => Pyruvate. L-Alanine + Glyoxylate <=> Pyruvate + Glycine (R00369, EC 2.6.1.44). Catalysed by alanine-glyoxylate transaminase / serine-glyoxylate transaminase / serine-pyruvate transaminase: MVA48_05340.
2-Oxosuccinamate => Oxaloacetate. 2-Oxosuccinamate + H2O <=> Oxaloacetate + Ammonia (R00348, EC 3.5.1.3). Catalysed by omega-amidase: MVA48_16125.
L-Aspartate <=> Oxaloacetate. L-Aspartate + 2-Oxoglutarate <=> Oxaloacetate + L-Glutamate (R00355, EC 2.6.1.1). Catalysed by aspartate aminotransferase: MVA48_14010, MVA48_18955.
L-Aspartate => Oxaloacetate. L-Aspartate + H2O + Oxygen <=> Oxaloacetate + Ammonia + Hydrogen peroxide (R00357, EC 1.4.3.16). Catalysed by L-aspartate oxidase: MVA48_08800.
L-Aspartate <=> L-Asparagine. ATP + L-Aspartate + L-Glutamine + H2O <=> AMP + Diphosphate + L-Asparagine + L-Glutamate (R00578, EC 6.3.5.4). Catalysed by asparagine synthase (glutamine-hydrolysing): asnB (MVA48_06540), MVA48_16680.
L-Aspartate => N6-(1,2-Dicarboxyethyl)-AMP. GTP + IMP + L-Aspartate <=> GDP + Orthophosphate + N6-(1,2-Dicarboxyethyl)-AMP (R01135, EC 6.3.4.4). Catalysed by adenylosuccinate synthase: MVA48_17830.
N6-(1,2-Dicarboxyethyl)-AMP => Fumarate. N6-(1,2-Dicarboxyethyl)-AMP <=> Fumarate + AMP (R01083, EC 4.3.2.2). Catalysed by adenylosuccinate lyase: purB (MVA48_17855).
L-Aspartate => N-Carbamoyl-L-aspartate. Carbamoyl phosphate + L-Aspartate <=> Orthophosphate + N-Carbamoyl-L-aspartate (R01397, EC 2.1.3.2). Catalysed by aspartate carbamoyltransferase catalytic subunit: MVA48_05220.
L-Aspartate => N-(L-Arginino)succinate. ATP + L-Citrulline + L-Aspartate <=> AMP + Diphosphate + N-(L-Arginino)succinate (R01954, EC 6.3.4.5). Catalysed by argininosuccinate synthase: argG (MVA48_04880).
N-(L-Arginino)succinate => Fumarate. N-(L-Arginino)succinate <=> Fumarate + L-Arginine (R01086, EC 4.3.2.1). Catalysed by argininosuccinate lyase: argH (MVA48_04690).
